Organism: Actinomarinicola tropica. Proteins placed by automatic annotation (unreviewed entries).

Other members. Genes: rfbD (GH723_12540, A0A5Q2RGB0), GH723_15155 (A0A5Q2RQB7)

Pathway: dTDP-L-rhamnose biosynthesis (carbohydrate biosynthesis) in Actinomarinicola tropica.
